L-methionine biosynthesis via de novo pathway in Granulicella sibirica

Class: Amino-acid biosynthesis. Proteins placed by automatic annotation (unreviewed entries).

Sub-pathway: L-homoserine from L-aspartate
Step 1 of 3: aspartate kinase (EC 2.7.2.4). Genes: GRAN_0835 (A0A4Q0T1K5)
  L-aspartate + ATP = 4-phospho-L-aspartate + ADP [RHEA:23776]
Step 3 of 3: homoserine dehydrogenase (EC 1.1.1.3). Genes: GRAN_4118 (A0A4V1L598)
  L-homoserine + NADP(+) = L-aspartate 4-semialdehyde + NADPH + H(+) [RHEA:15761]

Sub-pathway: L-methionine from L-homocysteine (MetH route)
Step 1 of 1: methionine synthase (EC 2.1.1.13). Genes: GRAN_3755 (A0A4Q0SZJ6)
  (6S)-5-methyl-5,6,7,8-tetrahydrofolate + L-homocysteine = (6S)-5,6,7,8-tetrahydrofolate + L-methionine [RHEA:11172]
